Lipids in Streptomyces alboflavus MDJK44
Subsystem of EMBL GEMs Streptomyces alboflavus MDJK44, a genome-scale metabolic model of Streptomyces alboflavus MDJK44. It holds 6 reactions and 6 genes.
The model file names no subsystems; reactions are grouped by the subsystem or pathway that their identifiers have in BiGG, VMH, KEGG or MetaCyc, so a group may be only a fragment of its pathway.

1. Acetyl CoA C acyltransferase  decanoyl CoA, EC 2.3.1.16
   Acetyl-CoA + Decanoyl CoA ⇌ 3-Oxododecanoyl-CoA + Coenzyme A  (cytosol)
   Genes: WP_087884407.1

2. Acetyl CoA C acyltransferase  dodecanoyl CoA
   Acetyl-CoA + Dodecanoyl CoA n C120CoA ⇌ 3-Oxotetradecanoyl-CoA + Coenzyme A  (cytosol)
   Genes: WP_087884407.1

3. Acyl CoA dehydrogenase  2 methylbutnoyl CoA, EC 1.3.99.2
   O2 + 2 2-Methylbutanoyl-CoA → 2 H2O + 2 Trans-2-Methylbut-2-enoyl-CoA  (cytosol)
   Genes: WP_087884209.1

4. Acyl CoA dehydrogenase  decanoyl CoA, EC 1.1.1, 1.3.99.3
   Nicotinamide adenine dinucleotide + Decanoyl CoA ⇌ Trans-Dec-2-enoyl-CoA + H+ + Nicotinamide adenine dinucleotide - reduced  (cytosol)
   Genes: WP_087884390.1 or WP_087887453.1

5. Acyl CoA dehydrogenase  dodecanoyl CoA
   Nicotinamide adenine dinucleotide + Dodecanoyl CoA n C120CoA ⇌ H+ + Nicotinamide adenine dinucleotide - reduced + Trans Dodec 2 enoyl CoA  (cytosol)
   Genes: WP_087884390.1 or WP_087887453.1

6. B-ketoacyl synthetase (n-C14:0), EC 2.3.1.41
   Acetyl-CoA + 17 H+ + 6 Malonyl-CoA + 12 Nicotinamide adenine dinucleotide phosphate - reduced → 6 CO2 + 7 Coenzyme A + 5 H2O + 12 Nicotinamide adenine dinucleotide phosphate + Tetradecanoate (n-C14:0)  (cytosol)
   Genes: WP_087882612.1 and WP_087883926.1